Protein homeostasis > proteolysis > metallopeptidase activities > M48-class metallopeptidase activities > zinc metalloprotease (STE24)
Arabidopsis thaliana, MapMan bin assignment (MapMan store resource 532)

Identifier: 19.4.5.5.2
Parent bin: Protein homeostasis > proteolysis > metallopeptidase activities > M48-class metallopeptidase activities

Genes assigned to this bin (1):
- ATSTE24 (Peptidase family M48 family protein)
